# Spliceosome - Portunus trituberculatus (swimming crab)
KEGG pathway ptru03040
Organism: Portunus trituberculatus (swimming crab) (Eukaryotes > Animals > other Arthropods > Crustaceans)
The steps and any description are KEGG's general ones. This genome's genes are matched to them by orthology.
Class: Genetic Information Processing > Transcription

Genes:
* 123498272: U1 spliceosomal RNA [K14276]
* 123498273: U1 spliceosomal RNA [K14276]
* 123500193: U1 spliceosomal RNA [K14276]
* 123500194: U1 spliceosomal RNA [K14276]
* 123500195: U1 spliceosomal RNA [K14276]
* 123500196: U1 spliceosomal RNA [K14276]
* 123500197: U1 spliceosomal RNA [K14276]
* 123500198: U1 spliceosomal RNA [K14276]
* 123500199: U1 spliceosomal RNA [K14276]
* 123500203: U1 spliceosomal RNA [K14276]
* 123500214: U1 spliceosomal RNA [K14276]
* 123500217: U1 spliceosomal RNA [K14276]
* 123500218: U1 spliceosomal RNA [K14276]
* 123502218: U1 spliceosomal RNA [K14276]
* 123502229: U1 spliceosomal RNA [K14276]
* 123502230: U1 spliceosomal RNA [K14276]
* 123502231: U1 spliceosomal RNA [K14276]
* 123502925: U1 spliceosomal RNA [K14276]
* 123504679: U1 spliceosomal RNA [K14276]
* 123510374: U1 spliceosomal RNA [K14276]
* 123510375: U1 spliceosomal RNA [K14276]
* 123511705: U1 spliceosomal RNA [K14276]
* 123511706: U1 spliceosomal RNA [K14276]
* 123511731: U1 spliceosomal RNA [K14276]
* 123511732: U1 spliceosomal RNA [K14276]
* 123498264: U2 spliceosomal RNA [K14277]
* 123498265: U2 spliceosomal RNA [K14277]
* 123498266: U2 spliceosomal RNA [K14277]
* 123500200: U2 spliceosomal RNA [K14277]
* 123500201: U2 spliceosomal RNA [K14277]
* 123500202: U2 spliceosomal RNA [K14277]
* 123500204: U2 spliceosomal RNA [K14277]
* 123500205: U2 spliceosomal RNA [K14277]
* 123500206: U2 spliceosomal RNA [K14277]
* 123502221: U2 spliceosomal RNA [K14277]
* 123502222: U2 spliceosomal RNA [K14277]
* 123502223: U2 spliceosomal RNA [K14277]
* 123503328: U2 spliceosomal RNA [K14277]
* 123503329: U2 spliceosomal RNA [K14277]
* 123504676: U2 spliceosomal RNA [K14277]
* 123509015: U2 spliceosomal RNA [K14277]
* 123511707: U2 spliceosomal RNA [K14277]
* 123511708: U2 spliceosomal RNA [K14277]
* 123511709: U2 spliceosomal RNA [K14277]
* 123511710: U2 spliceosomal RNA [K14277]
* 123515245: U2 spliceosomal RNA [K14277]
* 123499429: U4 spliceosomal RNA [K14278]
* 123505261: U4 spliceosomal RNA [K14278]
* 123510376: U4 spliceosomal RNA [K14278]
* 123512885: U4 spliceosomal RNA [K14278]
* 123514431: U4 spliceosomal RNA [K14278]
* 123514432: U4 spliceosomal RNA [K14278]
* 123517218: U4 spliceosomal RNA [K14278]
* 123518822: U4 spliceosomal RNA [K14278]
* 123498268: U5 spliceosomal RNA [K14279]
* 123498269: U5 spliceosomal RNA [K14279]
* 123498270: U5 spliceosomal RNA [K14279]
* 123500209: U5 spliceosomal RNA [K14279]
* 123500210: U5 spliceosomal RNA [K14279]
* 123500211: U5 spliceosomal RNA [K14279]
* 123500212: U5 spliceosomal RNA [K14279]
* 123500213: U5 spliceosomal RNA [K14279]
* 123500215: U5 spliceosomal RNA [K14279]
* 123500216: U5 spliceosomal RNA [K14279]
* 123502224: U5 spliceosomal RNA [K14279]
* 123502225: U5 spliceosomal RNA [K14279]
* 123502226: U5 spliceosomal RNA [K14279]
* 123502227: U5 spliceosomal RNA [K14279]
* 123502228: U5 spliceosomal RNA [K14279]
* 123508495: U5 spliceosomal RNA [K14279]
* 123511711: U5 spliceosomal RNA [K14279]
* 123511712: U5 spliceosomal RNA [K14279]
* 123520374: U5 spliceosomal RNA [K14279]
* 123498271: U6 spliceosomal RNA [K14280]
* 123505258: U6 spliceosomal RNA [K14280]
* 123505260: U6 spliceosomal RNA [K14280]
* 123505922: U6 spliceosomal RNA [K14280]
* 123505923: U6 spliceosomal RNA [K14280]
* 123507967: U6 spliceosomal RNA [K14280]
* 123508489: U6 spliceosomal RNA [K14280]
* 123508490: U6 spliceosomal RNA [K14280]
* 123508496: U6 spliceosomal RNA [K14280]
* 123508497: U6 spliceosomal RNA [K14280]
* 123512118: U6 spliceosomal RNA [K14280]
* 123512476: U6 spliceosomal RNA [K14280]
* 123513354: U6 spliceosomal RNA [K14280]
* 123514426: U6 spliceosomal RNA [K14280]
* 123516357: U6 spliceosomal RNA [K14280]
* 123517222: U6 spliceosomal RNA [K14280]
* 123517827: U6 spliceosomal RNA [K14280]
* 123515174: splicing factor 1-like [K13095]
* 123507422: splicing factor U2AF 35 kDa subunit-like [K12836]
* 123515383: splicing factor U2AF 35 kDa subunit-like isoform X1 [K12836]
* U2af50 (123505136): splicing factor U2AF 50 kDa subunit-like isoform X1 [K12837]
* Prp5 (123520262): probable ATP-dependent RNA helicase DDX46 isoform X1 [K12811; EC 5.6.2.7]
* Hel25E (123509212): ATP-dependent RNA helicase WM6 isoform X1 [K12812; EC 5.6.2.7]
* 123509236: LOW QUALITY PROTEIN: probable ATP-dependent RNA helicase DDX23 [K12858; EC 5.6.2.7]
* 123509662: probable ATP-dependent RNA helicase DDX23 [K12858; EC 5.6.2.7]
* l(3)72Ab (123506964): LOW QUALITY PROTEIN: U5 small nuclear ribonucleoprotein 200 kDa helicase-like [K12854; EC 5.6.2.6]
* 123512934: LOW QUALITY PROTEIN: 116 kDa U5 small nuclear ribonucleoprotein component-like [K12852]
* l(2)37Cb (123499379): LOW QUALITY PROTEIN: pre-mRNA-splicing factor ATP-dependent RNA helicase DHX16-like [K12813; EC 5.6.2.6]
* 123512840: G-patch domain and KOW motifs-containing protein-like isoform X1 [K13101]
* Cwc25 (123513213): pre-mRNA-splicing factor CWC25 homolog [K28450]
* 123516278: splicing factor YJU2-like [K28527]
* l(1)G0007 (123500112): pre-mRNA-splicing factor ATP-dependent RNA helicase PRP16-like isoform X1 [K12815; EC 5.6.2.6]
* 123504176: pre-mRNA-processing factor 17-like isoform X1 [K12816]
* Prp18 (123510643): pre-mRNA-splicing factor 18-like [K12817]
* Slu7 (123508118): pre-mRNA-splicing factor SLU7-like [K12819]
* 123501999: ATP-dependent RNA helicase DEAH12, chloroplastic-like isoform X1 [K12818; EC 5.6.2.6]
* pea (123503532): ATP-dependent RNA helicase DHX8-like [K12818; EC 5.6.2.6]
* Dhx15 (123508281): putative pre-mRNA-splicing factor ATP-dependent RNA helicase PRP1 isoform X1 [K12820; EC 5.6.2.6]
* 123512549: small nuclear ribonucleoprotein-associated protein B-like [K11086]
* SmD1 (123506243): probable small nuclear ribonucleoprotein Sm D1 [K11087]
* SmD2 (123503562): small nuclear ribonucleoprotein Sm D2-like [K11096]
* SmE (123503864): probable small nuclear ribonucleoprotein E [K11097]
* SmF (123505051): small nuclear ribonucleoprotein F-like [K11098]
* SNRPG (123517985): small nuclear ribonucleoprotein G-like [K11099]
* snRNP-U1-70K (123507469): U1 small nuclear ribonucleoprotein 70 kDa-like [K11093]
* snf (123504814): U1 small nuclear ribonucleoprotein A-like [K11091]
* snRNP-U1-C (123501053): U1 small nuclear ribonucleoprotein C-like [K11095]
* Prp40 (123520623): pre-mRNA-processing factor 40 homolog A-like isoform X1 [K12821]
* 123520075: LOW QUALITY PROTEIN: RNA-binding protein 25-like [K12822]
* Rm62 (123503860): ATP-dependent RNA helicase dbp2-like isoform X1 [K12823; EC 5.6.2.7]
* 123503714: transcription elongation regulator 1-like isoform X1 [K12824]
* U2A (123506898): U2 small nuclear ribonucleoprotein A'-like [K11092]
* Sf3a1 (123500166): splicing factor 3A subunit 1-like [K12825]
* Sf3a2 (123514182): splicing factor 3A subunit 2-like [K12826]
* noi (123508651): splicing factor 3A subunit 3-like [K12827]
* Sf3b1 (123519512): LOW QUALITY PROTEIN: splicing factor 3B subunit 1-like [K12828]
* Sf3b2 (123509853): splicing factor 3B subunit 2-like isoform X1 [K12829]
* Sf3b3 (123510613): splicing factor 3B subunit 3-like [K12830]
* Spx (123505404): splicing factor 3B subunit 4-like [K12831]
* Sf3b5 (123517814): splicing factor 3B subunit 5-like [K12832]
* Sf3b6 (123511868): splicing factor 3B subunit 6-like [K12833]
* Phf5a (123508548): PHD finger-like domain-containing protein 5A [K12834]
* 123509766: LOW QUALITY PROTEIN: ATP-dependent RNA helicase DDX42-like [K12835; EC 5.6.2.7]
* hfp (123502181): poly(U)-binding-splicing factor PUF60-like isoform X1 [K12838]
* 123520329: survival of motor neuron-related-splicing factor 30-like isoform X1 [K12839]
* Spf45 (123501706): splicing factor 45-like [K12840]
* 123517593: calcium homeostasis endoplasmic reticulum protein-like isoform X1 [K12841]
* 123518418: U2 snRNP-associated SURP motif-containing protein-like isoform X1 [K12842]
* 123506124: U6 snRNA-associated Sm-like protein LSm2 [K12621]
* 123511873: U6 snRNA-associated Sm-like protein LSm4 isoform X1 [K12623]
* 123511004: U6 snRNA-associated Sm-like protein LSm5 [K12624]
* 123500027: U6 snRNA-associated Sm-like protein LSm6 [K12625]
* LSm7 (123517920): U6 snRNA-associated Sm-like protein LSm7 isoform X1 [K12626]
* 123509158: LOW QUALITY PROTEIN: U6 snRNA-associated Sm-like protein LSm8 [K12627]
* Prp3 (123515171): U4/U6 small nuclear ribonucleoprotein Prp3-like [K12843]
* 123499149: U4/U6 small nuclear ribonucleoprotein Prp4-like [K12662]
* 123517793: peptidyl-prolyl cis-trans isomerase H-like [K09567; EC 5.2.1.8]
* Prp31 (123509798): U4/U6 small nuclear ribonucleoprotein Prp31-like [K12844]
* hoip (123503586): NHP2-like protein 1 [K12845]
* Prp6 (123510848): pre-mRNA-processing factor 6-like isoform X1 [K12855]
* Prp8 (123516593): pre-mRNA-processing-splicing factor 8 [K12856]
* 123503081: U5 small nuclear ribonucleoprotein 40 kDa protein-like isoform X1 [K12857]
* Dim1 (123512190): thioredoxin-like protein 4A [K12859]
* ytr (123520088): U4/U6.U5 small nuclear ribonucleoprotein 27 kDa protein-like [K12846]
* Usp39 (123510775): U4/U6.U5 tri-snRNP-associated protein 2-like [K12847]
* 123508757: U4/U6.U5 tri-snRNP-associated protein 1-like [K11984]
* 123502817: zinc finger matrin-type protein 2-like [K12848]
* Prp38 (123499418): pre-mRNA-splicing factor 38A-like [K12849]
* 123498821: pre-mRNA-splicing factor 38B-like [K12850]
* Prp19 (123507315): LOW QUALITY PROTEIN: pre-mRNA-processing factor 19-like [K10599; EC 2.3.2.27]
* Cdc5 (123509044): LOW QUALITY PROTEIN: cell division cycle 5-like protein [K12860]
* BCAS2 (123498103): pre-mRNA-splicing factor SPF27-like [K12861]
* Tango4 (123511232): LOW QUALITY PROTEIN: pleiotropic regulator 1-like [K12862]
* c12.1 (123514211): spliceosome-associated protein CWC15 homolog [K12863]
* 123509936: beta-catenin-like protein 1 [K12864]
* 123503005: heat shock 70 kDa protein cognate 4 [K03283]
* 123514281: heat shock 70 kDa protein cognate 4-like isoform X1 [K03283]
* 123514283: LOW QUALITY PROTEIN: heat shock 70 kDa protein cognate 4-like [K03283]
* 123515140: heat shock cognate 71 kDa protein [K03283]
* PQBP1 (123512689): polyglutamine-binding protein 1-like [K12865]
* 123509167: LOW QUALITY PROTEIN: WW domain-binding protein 11-like [K12866]
* Bx42 (123499704): puff-specific protein Bx42-like isoform X1 [K06063]
* fand (123513555): pre-mRNA-splicing factor syf1 homolog [K12867]
* 123504513: pre-mRNA-splicing factor syf2-like [K12868]
* crn (123520223): crooked neck-like protein 1 [K12869]
* 123519564: pre-mRNA-splicing factor ISY1 homolog [K12870]
* Cypl (123499183): peptidyl-prolyl cis-trans isomerase-like 1 isoform X1 [K12733; EC 5.2.1.8]
* cyp33 (123505421): peptidyl-prolyl cis-trans isomerase E-like [K09564; EC 5.2.1.8]
* 123505687: coiled-coil domain-containing protein 12-like [K12871]
* 123520562: pre-mRNA-splicing factor RBM22-like [K12872]
* l(1)10Bb (123506670): protein BUD31 homolog [K12873]
* 123504720: RNA helicase aquarius-like [K12874]
* 123515528: BUD13 homolog [K13106]
* 123499304: RNA-binding motif protein, X-linked 2-like [K13107]
* 123519352: FHA domain-containing protein DDL-like isoform X1 [K13108]
* 123513715: eukaryotic initiation factor 4A-III [K13025; EC 5.6.2.7]
* 123518534: protein CASC3-like isoform X1 [K14323]
* tsu (123515935): RNA-binding protein 8A-like [K12876]
* mago (123513561): protein mago nashi homolog [K12877]
* tho2 (123520212): THO complex subunit 2-like isoform X1 [K12879]
* tex (123511273): THO complex subunit 3-like [K12880]
* Ref1 (123503116): THO complex subunit 4-like [K12881]
* thoc5 (123516033): THO complex subunit 5 homolog isoform X1 [K13174]
* thoc6 (123516640): THO complex subunit 6 homolog isoform X1 [K13175]
* thoc7 (123517351): THO complex subunit 7 homolog [K13176]
* Cbp80 (123501638): nuclear cap-binding protein subunit 1-like isoform X1 [K12882]
* Cbp20 (123500629): nuclear cap-binding protein subunit 2-like [K12883]
* 123509577: heterogeneous nuclear ribonucleoprotein A1, A2/B1 homolog isoform X1 [K12741]
* HnRNP-K (123517782): heterogeneous nuclear ribonucleoprotein K-like isoform X1 [K12886]
* SF2 (123498883): serine/arginine-rich splicing factor 1B-like isoform X1 [K12890]
* 123505839: LOW QUALITY PROTEIN: serine/arginine-rich splicing factor 2-like [K12891]
* 123511195: serine/arginine-rich splicing factor 5-like isoform X1 [K12893]
* B52 (123520043): serine/arginine-rich splicing factor 6-like isoform X1 [K12893]
* 123503295: arginine/serine-rich coiled-coil protein 2-like isoform X1 [K12896]
* 123505342: serine/arginine-rich splicing factor 7-like isoform X1 [K12896]
* 123519667: RNA-binding protein 1-like isoform X1 [K12896]
* 123505241: transformer-2 protein homolog alpha-like isoform X1 [K12897]
* 123518853: transformer-2 protein homolog alpha-like isoform X1 [K12897]
